Tetrahydrofolate biosynthesis in Planomicrobium soli

Class: Cofactor biosynthesis. Proteins placed by automatic annotation (unreviewed entries).

Sub-pathway: 2-amino-4-hydroxy-6-hydroxymethyl-7,8-dihydropteridine diphosphate from 7,8-dihydroneopterin triphosphate
Step 3 of 4: dihydroneopterin aldolase (EC 4.1.2.25). Genes: B0H99_11848 (A0A2P8FZK2)
  7,8-dihydroneopterin = 6-hydroxymethyl-7,8-dihydropterin + glycolaldehyde [RHEA:10540]
Step 4 of 4: 2-amino-4-hydroxy-6-hydroxymethyldihydropteridine diphosphokinase (EC 2.7.6.3). Genes: B0H99_11849 (A0A2P8FZS4)
  6-hydroxymethyl-7,8-dihydropterin + ATP = (7,8-dihydropterin-6-yl)methyl diphosphate + AMP + H(+) [RHEA:11412]

Sub-pathway: 7,8-dihydrofolate from 2-amino-4-hydroxy-6-hydroxymethyl-7,8-dihydropteridine diphosphate and 4-aminobenzoate
Step 1 of 2: dihydropteroate synthase (EC 2.5.1.15). Genes: B0H99_11847 (A0A2P8FZJ4)
  (7,8-dihydropterin-6-yl)methyl diphosphate + 4-aminobenzoate = 7,8-dihydropteroate + diphosphate [RHEA:19949]

Sub-pathway: 5,6,7,8-tetrahydrofolate from 7,8-dihydrofolate
Step 1 of 1: dihydrofolate reductase (EC 1.5.1.3). Genes: B0H99_101142 (A0A2P8H6P6)
  (6S)-5,6,7,8-tetrahydrofolate + NADP(+) = 7,8-dihydrofolate + NADPH + H(+) [RHEA:15009]
